Protein biosynthesis > organelle machinery > plastidial ribosome > small ribosomal subunit proteome > component psRPS6
Lotus japonicus, MapMan bin assignment (PLAZA 5.0)

Identifier: 17.7.2.2.6
Parent bin: Protein biosynthesis > organelle machinery > plastidial ribosome > small ribosomal subunit proteome

Genes assigned to this bin (1):
- Lj4g0014821
